# Phenylalanine, tyrosine and tryptophan biosynthesis - Argentina anserina (silverweed cinquefoil)
KEGG pathway aans00400
Organism: Argentina anserina (silverweed cinquefoil) (Eukaryotes > Plants > Eudicots > Rose family)
The steps and any description are KEGG's general ones. This genome's genes are matched to them by orthology.
Only part of this genome's gene assignments is listed here.
Class: Metabolism > Amino acid metabolism

Shikimate pathway, phosphoenolpyruvate + erythrose-4P => chorismate (module M00022, complete in this genome)
1. Phosphoenolpyruvate + D-Erythrose 4-phosphate => 2-Dehydro-3-deoxy-D-arabino-heptonate 7-phosphate. Reaction R01826.
2. 2-Dehydro-3-deoxy-D-arabino-heptonate 7-phosphate => 3-Dehydroquinate. 2-Dehydro-3-deoxy-D-arabino-heptonate 7-phosphate <=> 3-Dehydroquinate + Orthophosphate (R03083, EC 4.2.3.4). Catalysed by 3-dehydroquinate synthase: 126799075.
3. 3-Dehydroquinate <=> 3-Dehydroshikimate. 3-Dehydroquinate <=> 3-Dehydroshikimate + H2O (R03084, EC 4.2.1.10). Catalysed by 3-dehydroquinate dehydratase / shikimate dehydrogenase: 126798135.
4. 3-Dehydroshikimate <=> Shikimate. Shikimate + NADP+ <=> 3-Dehydroshikimate + NADPH + H+ (R02413, EC 1.1.1.25). Catalysed by 3-dehydroquinate dehydratase / shikimate dehydrogenase: 126798135.
5. Shikimate => Shikimate 3-phosphate. ATP + Shikimate <=> ADP + Shikimate 3-phosphate (R02412, EC 2.7.1.71). Catalysed by shikimate kinase: 126784450.
6. Shikimate 3-phosphate <=> 5-O-(1-Carboxyvinyl)-3-phosphoshikimate. Phosphoenolpyruvate + Shikimate 3-phosphate <=> Orthophosphate + 5-O-(1-Carboxyvinyl)-3-phosphoshikimate (R03460, EC 2.5.1.19). Catalysed by 3-phosphoshikimate 1-carboxyvinyltransferase: 126801872.
7. 5-O-(1-Carboxyvinyl)-3-phosphoshikimate => Chorismate. 5-O-(1-Carboxyvinyl)-3-phosphoshikimate <=> Chorismate + Orthophosphate (R01714, EC 4.2.3.5). Catalysed by chorismate synthase: 126794206.

Tryptophan biosynthesis, chorismate => tryptophan (module M00023, complete in this genome)
1. Chorismate => Anthranilate. Chorismate + Ammonia <=> Anthranilate + Pyruvate + H2O (R00985, EC 4.1.3.27). Catalysed by anthranilate synthase component I: 126788015; anthranilate synthase component II: 126790664. Alternatively: Chorismate + L-Glutamine <=> Anthranilate + Pyruvate + L-Glutamate (R00986, EC 4.1.3.27). Catalysed by anthranilate synthase component I: 126788015; anthranilate synthase component II: 126790664.
2. Anthranilate <=> N-(5-Phospho-D-ribosyl)anthranilate. Reaction R01073.
3. N-(5-Phospho-D-ribosyl)anthranilate <=> 1-(2-Carboxyphenylamino)-1-deoxy-D-ribulose 5-phosphate (R03509, EC 5.3.1.24). Catalysed by phosphoribosylanthranilate isomerase: 126803897.
4. 1-(2-Carboxyphenylamino)-1-deoxy-D-ribulose 5-phosphate <=> Indoleglycerol phosphate. 1-(2-Carboxyphenylamino)-1-deoxy-D-ribulose 5-phosphate <=> Indoleglycerol phosphate + CO2 + H2O (R03508, EC 4.1.1.48). Catalysed by indole-3-glycerol phosphate synthase: 126798888.
5. Indoleglycerol phosphate <=> L-Tryptophan. L-Serine + Indoleglycerol phosphate <=> L-Tryptophan + D-Glyceraldehyde 3-phosphate + H2O (R02722, EC 4.2.1.20). Catalysed by tryptophan synthase beta chain: 126799566.

Phenylalanine biosynthesis, chorismate => arogenate => phenylalanine (module M00910, partly present)
1. Chorismate <=> Prephenate (R01715, EC 5.4.99.5). Catalysed by chorismate mutase: 126784683, 126791527, 126798764.
2. Prephenate => L-Arogenate. Oxaloacetate + L-Arogenate <=> L-Aspartate + Prephenate (R01731, EC 2.6.1.78). Catalysed by bifunctional aspartate aminotransferase and glutamate/aspartate-prephenate aminotransferase: 126795834. Alternatively: L-Arogenate + 2-Oxoglutarate <=> Prephenate + L-Glutamate (R07276, EC 2.6.1.79). Catalysed by bifunctional aspartate aminotransferase and glutamate/aspartate-prephenate aminotransferase: 126795834.
3. L-Arogenate => L-Phenylalanine. Reaction R00691.

Further reactions
- Phenylpyruvate <=> L-Phenylalanine. L-Phenylalanine + 2-Oxoglutarate <=> Phenylpyruvate + L-Glutamate (R00694, EC 2.6.1.1, 2.6.1.5, 2.6.1.9). Catalysed by aspartate aminotransferase, chloroplastic: 126805552; tyrosine aminotransferase: 126789171, 126799341; histidinol-phosphate aminotransferase: 126801804; aspartate aminotransferase, cytoplasmic: 126782169, 126805515; aspartate aminotransferase, mitochondrial: 126797889; bifunctional aspartate aminotransferase and glutamate/aspartate-prephenate aminotransferase: 126795834.
- 3-(4-Hydroxyphenyl)pyruvate <=> L-Tyrosine. L-Tyrosine + 2-Oxoglutarate <=> 3-(4-Hydroxyphenyl)pyruvate + L-Glutamate (R00734, EC 2.6.1.1, 2.6.1.5, 2.6.1.9). Catalysed by aspartate aminotransferase, chloroplastic: 126805552; tyrosine aminotransferase: 126789171, 126799341; histidinol-phosphate aminotransferase: 126801804; aspartate aminotransferase, cytoplasmic: 126782169, 126805515; aspartate aminotransferase, mitochondrial: 126797889; bifunctional aspartate aminotransferase and glutamate/aspartate-prephenate aminotransferase: 126795834.
- Indoleglycerol phosphate <=> Indole. Indoleglycerol phosphate <=> Indole + D-Glyceraldehyde 3-phosphate (R02340, EC 4.2.1.20). Catalysed by tryptophan synthase beta chain: 126799566.
- Indole => L-Tryptophan. L-Serine + Indole <=> L-Tryptophan + H2O (R00674, EC 4.2.1.20). Catalysed by tryptophan synthase beta chain: 126799566.

Modules complete in this genome
- Shikimate pathway, phosphoenolpyruvate + erythrose-4P => chorismate (M00022)
- Tryptophan biosynthesis, chorismate => tryptophan (M00023)
